Propanoate metabolism - Clostridium cf. saccharolyticum K10
KEGG pathway cso00640
Organism: Clostridium cf. saccharolyticum K10 (Prokaryotes > Bacteria > Clostridia > Lacrimispora)
Genes are placed on KEGG's reference pathway by orthology. The organism may not use every step.
Class: Metabolism > Carbohydrate metabolism

Reactions:
- Propanoyl-CoA <=> Propenoyl-CoA. Electron-transferring flavoprotein + Propanoyl-CoA <=> Reduced electron-transferring flavoprotein + Propenoyl-CoA (R04432, EC 1.3.8.1). Catalysed by butyryl-CoA dehydrogenase: CLS_36820.
- Propanoyl phosphate <=> Propanoyl-CoA. Propanoyl-CoA + Orthophosphate <=> Propanoyl phosphate + CoA (R00921, EC 2.3.1.8). Catalysed by phosphate acetyltransferase: CLS_27760; putative phosphotransacetylase: CLS_23730.
- Propanoate <=> Propanoyl phosphate. ATP + Propanoate <=> ADP + Propanoyl phosphate (R01353, EC 2.7.2.1). Catalysed by acetate kinase: CLS_27750.
- Acetyl-CoA => Malonyl-CoA. ATP + Acetyl-CoA + HCO3- <=> ADP + Orthophosphate + Malonyl-CoA (R00742, EC 6.4.1.2). Catalysed by acetyl-CoA carboxylase biotin carboxyl carrier protein: CLS_01820.
- 2-Hydroxybutanoic acid <=> 2-Oxobutanoate. 2-Hydroxybutanoic acid + NAD+ <=> 2-Oxobutanoate + NADH + H+ (R01000, EC 1.1.1.27). Catalysed by L-lactate dehydrogenase: CLS_16160.
- Glycerone phosphate => Methylglyoxal. Glycerone phosphate <=> Methylglyoxal + Orthophosphate (R01016, EC 4.2.3.3). Catalysed by methylglyoxal synthase: CLS_12110, CLS_26100, CLS_34500.
- Propanal => Propane-1-ol. Propane-1-ol + NAD+ <=> Propanal + NADH + H+ (R02377, EC 1.1.1.202). Catalysed by 1-propanol dehydrogenase: CLS_23760.
- Propanal => Propanoyl-CoA. Propanal + NAD+ + CoA <=> Propanoyl-CoA + NADH + H+ (R09097, EC 1.2.1.87). Catalysed by propionaldehyde dehydrogenase: CLS_23700, CLS_23750.
